Guanine degradation in Buttiauxella agrestis ATCC 33320

Class: Purine metabolism. Proteins placed by automatic annotation (unreviewed entries).

Sub-pathway: xanthine from guanine
Step 1 of 1: guanine deaminase (EC 3.5.4.3). Genes: guaD (GBAG_2107, A0A085GC82)
  guanine + H2O + H(+) = xanthine + NH4(+) [RHEA:14665]
